Purine metabolism - Alteromonas marina
KEGG pathway amab00230
Organism: Alteromonas marina (Prokaryotes > Bacteria > other Gammaproteobacteria > Alteromonas)
Derived from the reference map by orthology, which does not show that the pathway is active here.
Only part of this genome's gene assignments is listed here.
Class: Metabolism > Nucleotide metabolism

## De novo purine biosynthesis, PRPP + glutamine => IMP (module M00048, complete in this genome)
(1) 5-Phospho-alpha-D-ribose 1-diphosphate + L-Glutamine => 5-Phosphoribosylamine. 5-Phosphoribosylamine + Diphosphate + L-Glutamate <=> L-Glutamine + 5-Phospho-alpha-D-ribose 1-diphosphate + H2O (R01072, EC 2.4.2.14). Catalysed by amidophosphoribosyltransferase: purF (ACI7YQ_11905).
(2) 5-Phosphoribosylamine => 5'-Phosphoribosylglycinamide. ATP + 5-Phosphoribosylamine + Glycine <=> ADP + Orthophosphate + 5'-Phosphoribosylglycinamide (R04144, EC 6.3.4.13). Catalysed by phosphoribosylamine---glycine ligase: purD (ACI7YQ_18685).
(3) 5'-Phosphoribosylglycinamide => 5'-Phosphoribosyl-N-formylglycinamide. 10-Formyltetrahydrofolate + 5'-Phosphoribosylglycinamide <=> Tetrahydrofolate + 5'-Phosphoribosyl-N-formylglycinamide (R04325, EC 2.1.2.2). Catalysed by phosphoribosylglycinamide formyltransferase 1: purN (ACI7YQ_10330).
(4) 5'-Phosphoribosyl-N-formylglycinamide => 2-(Formamido)-N1-(5'-phosphoribosyl)acetamidine. ATP + 5'-Phosphoribosyl-N-formylglycinamide + L-Glutamine + H2O <=> ADP + Orthophosphate + 2-(Formamido)-N1-(5'-phosphoribosyl)acetamidine + L-Glutamate (R04463, EC 6.3.5.3). Catalysed by phosphoribosylformylglycinamidine synthase: purL (ACI7YQ_04635).
(5) 2-(Formamido)-N1-(5'-phosphoribosyl)acetamidine => Aminoimidazole ribotide. ATP + 2-(Formamido)-N1-(5'-phosphoribosyl)acetamidine <=> ADP + Orthophosphate + Aminoimidazole ribotide (R04208, EC 6.3.3.1). Catalysed by phosphoribosylformylglycinamidine cyclo-ligase: purM (ACI7YQ_10325).
(6) Aminoimidazole ribotide => 5-Carboxyamino-1-(5-phospho-D-ribosyl)imidazole. ATP + Aminoimidazole ribotide + HCO3- <=> ADP + Orthophosphate + 5-Carboxyamino-1-(5-phospho-D-ribosyl)imidazole (R07404, EC 6.3.4.18). Catalysed by 5-(carboxyamino)imidazole ribonucleotide synthase: ACI7YQ_02245.
(7) 5-Carboxyamino-1-(5-phospho-D-ribosyl)imidazole <=> 1-(5-Phospho-D-ribosyl)-5-amino-4-imidazolecarboxylate (R07405, EC 5.4.99.18). Catalysed by 5-(carboxyamino)imidazole ribonucleotide mutase: purE (ACI7YQ_02240).
(8) 1-(5-Phospho-D-ribosyl)-5-amino-4-imidazolecarboxylate <=> 1-(5'-Phosphoribosyl)-5-amino-4-(N-succinocarboxamide)-imidazole. ATP + 1-(5-Phospho-D-ribosyl)-5-amino-4-imidazolecarboxylate + L-Aspartate <=> ADP + Orthophosphate + 1-(5'-Phosphoribosyl)-5-amino-4-(N-succinocarboxamide)-imidazole (R04591, EC 6.3.2.6). Catalysed by phosphoribosylaminoimidazole-succinocarboxamide synthase: purC (ACI7YQ_10255).
(9) 1-(5'-Phosphoribosyl)-5-amino-4-(N-succinocarboxamide)-imidazole <=> 1-(5'-Phosphoribosyl)-5-amino-4-imidazolecarboxamide. 1-(5'-Phosphoribosyl)-5-amino-4-(N-succinocarboxamide)-imidazole <=> Fumarate + 1-(5'-Phosphoribosyl)-5-amino-4-imidazolecarboxamide (R04559, EC 4.3.2.2). Catalysed by adenylosuccinate lyase: purB (ACI7YQ_08635).
(10) 1-(5'-Phosphoribosyl)-5-amino-4-imidazolecarboxamide => 1-(5'-Phosphoribosyl)-5-formamido-4-imidazolecarboxamide. 10-Formyltetrahydrofolate + 1-(5'-Phosphoribosyl)-5-amino-4-imidazolecarboxamide <=> Tetrahydrofolate + 1-(5'-Phosphoribosyl)-5-formamido-4-imidazolecarboxamide (R04560, EC 2.1.2.3). Catalysed by phosphoribosylaminoimidazolecarboxamide formyltransferase / IMP cyclohydrolase: purH (ACI7YQ_18675).
(11) 1-(5'-Phosphoribosyl)-5-formamido-4-imidazolecarboxamide <=> IMP. IMP + H2O <=> 1-(5'-Phosphoribosyl)-5-formamido-4-imidazolecarboxamide (R01127, EC 3.5.4.10). Catalysed by phosphoribosylaminoimidazolecarboxamide formyltransferase / IMP cyclohydrolase: purH.

## Guanine ribonucleotide biosynthesis, IMP => GDP,GTP (module M00050, complete in this genome)
(1) IMP => Xanthosine 5'-phosphate. IMP + NAD+ + H2O <=> Xanthosine 5'-phosphate + NADH + H+ (R01130, EC 1.1.1.205). Catalysed by IMP dehydrogenase: guaB (ACI7YQ_13060).
(2) Xanthosine 5'-phosphate => GMP. ATP + Xanthosine 5'-phosphate + Ammonia <=> AMP + Diphosphate + GMP (R01230, EC 6.3.5.2). Catalysed by GMP synthase (glutamine-hydrolysing): guaA (ACI7YQ_13055). Alternatively: ATP + Xanthosine 5'-phosphate + L-Glutamine + H2O <=> AMP + Diphosphate + GMP + L-Glutamate (R01231, EC 6.3.5.2). Catalysed by GMP synthase (glutamine-hydrolysing): guaA.
(3) GMP <=> GDP. ATP + GMP <=> ADP + GDP (R00332, EC 2.7.4.8). Catalysed by guanylate kinase: gmk (ACI7YQ_00755).
(4) GDP <=> GTP. ATP + GDP <=> ADP + GTP (R00330, EC 2.7.4.6). Catalysed by nucleoside-diphosphate kinase: ndk (ACI7YQ_13120).

## Adenine ribonucleotide biosynthesis, IMP => ADP,ATP (module M00049, complete in this genome)
(1) IMP => N6-(1,2-Dicarboxyethyl)-AMP. GTP + IMP + L-Aspartate <=> GDP + Orthophosphate + N6-(1,2-Dicarboxyethyl)-AMP (R01135, EC 6.3.4.4). Catalysed by adenylosuccinate synthase: ACI7YQ_02300.
(2) N6-(1,2-Dicarboxyethyl)-AMP => AMP. N6-(1,2-Dicarboxyethyl)-AMP <=> Fumarate + AMP (R01083, EC 4.3.2.2). Catalysed by adenylosuccinate lyase: purB.
(3) AMP <=> ADP. ATP + AMP <=> 2 ADP (R00127, EC 2.7.4.3). Catalysed by adenylate kinase: adk (ACI7YQ_12420).
(4) ADP <=> ATP. ATP + NDP <=> ADP + Nucleoside triphosphate (R00331, EC 2.7.4.6). Catalysed by nucleoside-diphosphate kinase: ndk.

## Deoxyribonucleotide biosynthesis, ADP/GDP/CDP/UDP => dATP/dGTP/dCTP/dUTP (module M00053, complete in this genome)
(1) ADP => dADP. dADP + Thioredoxin disulfide + H2O <=> Thioredoxin + ADP (R02017, EC 1.17.4.1). Catalysed by ribonucleoside-diphosphate reductase alpha chain: nrdA (ACI7YQ_10210); ribonucleoside-diphosphate reductase beta chain: nrdB (ACI7YQ_10215).
(2) dADP <=> dATP. ATP + dADP <=> ADP + dATP (R01137, EC 2.7.4.6). Catalysed by nucleoside-diphosphate kinase: ndk.
(3) New starting compound: GDP => dGDP. dGDP + Thioredoxin disulfide + H2O <=> GDP + Thioredoxin (R02019, EC 1.17.4.1). Catalysed by ribonucleoside-diphosphate reductase alpha chain: nrdA; ribonucleoside-diphosphate reductase beta chain: nrdB.
(4) dGDP <=> dGTP. ATP + dGDP <=> ADP + dGTP (R01857, EC 2.7.4.6). Catalysed by nucleoside-diphosphate kinase: ndk.
(5) New starting compound: CDP => dCDP. dCDP + Thioredoxin disulfide + H2O <=> Thioredoxin + CDP (R02024, EC 1.17.4.1). Catalysed by ribonucleoside-diphosphate reductase alpha chain: nrdA; ribonucleoside-diphosphate reductase beta chain: nrdB.
(6) dCDP => dCTP. ATP + dCDP <=> ADP + dCTP (R02326, EC 2.7.4.6). Catalysed by nucleoside-diphosphate kinase: ndk.
(7) New starting compound: UDP => dUDP. dUDP + Thioredoxin disulfide + H2O <=> Thioredoxin + UDP (R02018, EC 1.17.4.1). Catalysed by ribonucleoside-diphosphate reductase alpha chain: nrdA; ribonucleoside-diphosphate reductase beta chain: nrdB.
(8) dUDP => dUTP. ATP + dUDP <=> ADP + dUTP (R02331, EC 2.7.4.6). Catalysed by nucleoside-diphosphate kinase: ndk.

## Guanine ribonucleotide degradation, GMP => Urate (module M00959, complete in this genome)
(1) GMP => Guanosine. GMP + H2O <=> Guanosine + Orthophosphate (R01227, EC 3.1.3.-). Catalysed by GMP/IMP 5'-nucleotidase: yrfG (ACI7YQ_18825).
(2) Guanosine <=> Guanine. Guanosine + Orthophosphate <=> Guanine + alpha-D-Ribose 1-phosphate (R02147, EC 2.4.2.1). Catalysed by purine-nucleoside/S-methyl-5'-thioadenosine phosphorylase / adenosine deaminase: pgeF (ACI7YQ_12565); purine/pyrimidine-nucleoside phosphorylase: ACI7YQ_05140.
(3) Guanine => Xanthine. Guanine + H2O <=> Xanthine + Ammonia (R01676, EC 3.5.4.3). Catalysed by guanine deaminase: guaD (ACI7YQ_07325).
(4) Xanthine => Urate. Xanthine + NAD+ + H2O <=> Urate + NADH + H+ (R02103, EC 1.17.1.4). Catalysed by xanthine dehydrogenase YagR molybdenum-binding subunit: ACI7YQ_13875; xanthine dehydrogenase YagS FAD-binding subunit: ACI7YQ_13870; xanthine dehydrogenase small subunit: xdhA (ACI7YQ_07350); xanthine dehydrogenase large subunit: xdhB (ACI7YQ_07345).

## Adenine ribonucleotide degradation, AMP => Urate (module M00958, partly present)
(1) AMP => IMP. Reaction R00181.
(2) IMP => Inosine. IMP + H2O <=> Inosine + Orthophosphate (R01126, EC 3.1.3.-). Catalysed by GMP/IMP 5'-nucleotidase: yrfG.
(3) From the substrate of step 1: AMP => Adenosine. Reaction R00183.
(4) Adenosine => Inosine. Adenosine + H2O <=> Inosine + Ammonia (R01560, EC 3.5.4.4). Catalysed by adenosine deaminase: add (ACI7YQ_13935); purine-nucleoside/S-methyl-5'-thioadenosine phosphorylase / adenosine deaminase: pgeF.
(5) Inosine <=> Hypoxanthine. Inosine + Orthophosphate <=> Hypoxanthine + alpha-D-Ribose 1-phosphate (R01863, EC 2.4.2.1). Catalysed by purine-nucleoside/S-methyl-5'-thioadenosine phosphorylase / adenosine deaminase: pgeF; purine/pyrimidine-nucleoside phosphorylase: ACI7YQ_05140.
(6) Hypoxanthine => Xanthine. Hypoxanthine + NAD+ + H2O <=> Xanthine + NADH + H+ (R01768, EC 1.17.1.4). Catalysed by xanthine dehydrogenase YagR molybdenum-binding subunit: ACI7YQ_13875; xanthine dehydrogenase YagS FAD-binding subunit: ACI7YQ_13870; xanthine dehydrogenase small subunit: xdhA; xanthine dehydrogenase large subunit: xdhB.
(7) Xanthine => Urate. Reaction R02103 (ACI7YQ_13875, ACI7YQ_13870, xdhA, xdhB), as in step 4 of module M00959.

## Purine degradation, xanthine => urea (module M00546, partly present)
(1) Xanthine => Urate. Reaction R02103 (ACI7YQ_13875, ACI7YQ_13870, xdhA, xdhB), as in step 4 of module M00959.
(2) Urate => 5-Hydroxyisourate. Reaction R02106 or R09514.
(3) 5-Hydroxyisourate => 5-Hydroxy-2-oxo-4-ureido-2,5-dihydro-1H-imidazole-5-carboxylate. 5-Hydroxyisourate + H2O <=> 5-Hydroxy-2-oxo-4-ureido-2,5-dihydro-1H-imidazole-5-carboxylate (R06601, EC 3.5.2.17). Catalysed by 5-hydroxyisourate hydrolase: uraH (ACI7YQ_07330).
(4) 5-Hydroxy-2-oxo-4-ureido-2,5-dihydro-1H-imidazole-5-carboxylate => (S)-Allantoin. 5-Hydroxy-2-oxo-4-ureido-2,5-dihydro-1H-imidazole-5-carboxylate <=> (S)-Allantoin + CO2 (R06604, EC 4.1.1.97). Catalysed by 2-oxo-4-hydroxy-4-carboxy-5-ureidoimidazoline decarboxylase: uraD (ACI7YQ_07335).
(5) (S)-Allantoin <=> Allantoate. (S)-Allantoin + H2O <=> Allantoate (R02425, EC 3.5.2.5). Catalysed by allantoinase: puuE (ACI7YQ_07360).
(6) Allantoate <=> Urea. Reaction R02422.

## Further reactions
  D-Ribose 5-phosphate => 5-Phospho-alpha-D-ribose 1-diphosphate. ATP + D-Ribose 5-phosphate <=> AMP + 5-Phospho-alpha-D-ribose 1-diphosphate (R01049, EC 2.7.6.1). Catalysed by ribose-phosphate pyrophosphokinase: ACI7YQ_07050.
  1-(5'-Phosphoribosyl)-5-amino-4-imidazolecarboxamide <=> 5-Amino-4-imidazolecarboxyamide. 1-(5'-Phosphoribosyl)-5-amino-4-imidazolecarboxamide + Diphosphate <=> 5-Amino-4-imidazolecarboxyamide + 5-Phospho-alpha-D-ribose 1-diphosphate (R04378, EC 2.4.2.7). Catalysed by adenine phosphoribosyltransferase: apt (ACI7YQ_12470).
  AMP => Adenine. AMP + H2O <=> Adenine + D-Ribose 5-phosphate (R00182, EC 3.2.2.4). Catalysed by pyrimidine/purine-5'-nucleotide nucleosidase: ppnN (ACI7YQ_04445).
  Adenine => Hypoxanthine. Adenine + H2O <=> Hypoxanthine + Ammonia (R01244, EC 3.5.4.2). Catalysed by adenine deaminase: ACI7YQ_07375, add (ACI7YQ_14905).
  dAMP <=> dADP. ATP + dAMP <=> ADP + dADP (R01547, EC 2.7.4.3). Catalysed by adenylate kinase: adk.
  dAMP <=> Deoxyadenosine. dAMP + H2O <=> Deoxyadenosine + Orthophosphate (R02088, EC 3.1.3.89). Catalysed by 5'-deoxynucleotidase: yfbR (ACI7YQ_10870).
  Deoxyadenosine => Deoxyinosine. Deoxyadenosine + H2O <=> Deoxyinosine + Ammonia (R02556, EC 3.5.4.4). Catalysed by adenosine deaminase: add.
  AMP <=> Adenine. AMP + Diphosphate <=> Adenine + 5-Phospho-alpha-D-ribose 1-diphosphate (R00190, EC 2.4.2.7). Catalysed by adenine phosphoribosyltransferase: apt.
  Adenosine <=> Adenine. Adenosine + Orthophosphate <=> Adenine + alpha-D-Ribose 1-phosphate (R01561, EC 2.4.2.1). Catalysed by purine-nucleoside/S-methyl-5'-thioadenosine phosphorylase / adenosine deaminase: pgeF; purine/pyrimidine-nucleoside phosphorylase: ACI7YQ_05140.
  Xanthosine <=> Xanthine. Xanthosine + Orthophosphate <=> Xanthine + alpha-D-Ribose 1-phosphate (R02297, EC 2.4.2.1). Catalysed by purine/pyrimidine-nucleoside phosphorylase: ACI7YQ_05140.
  Allantoate => (S)-Ureidoglycine. Allantoate + H2O <=> (S)-Ureidoglycine + Ammonia + CO2 (R02423, EC 3.5.3.9). Catalysed by allantoate deiminase: ACI7YQ_07415.
  Oxamate => Oxalate + Ammonia. Oxamate + H2O <=> Oxalate + Ammonia (R11617, EC 3.5.1.126). Catalysed by oxamate amidohydrolase: ACI7YQ_07430.
  (S)-Ureidoglycine => Glycine + Oxalureate. (S)-Ureidoglycine + Glyoxylate <=> Glycine + Oxalureate (R10908, EC 2.6.1.112). Catalysed by (S)-ureidoglycine---glyoxylate transaminase: ACI7YQ_07420.
  P1,P4-Bis(5'-adenosyl)tetraphosphate => ADP. P1,P4-Bis(5'-adenosyl)tetraphosphate + H2O <=> 2 ADP (R00125, EC 3.6.1.41). Catalysed by bis(5'-nucleosyl)-tetraphosphatase (symmetrical): ACI7YQ_03310.
  ATP => AMP. ATP + H2O <=> AMP + Diphosphate (R00087, EC 3.6.1.9). Catalysed by nucleoside triphosphate diphosphatase: mazG (ACI7YQ_03390).
  ATP => 3',5'-Cyclic AMP. ATP <=> 3',5'-Cyclic AMP + Diphosphate (R00089, EC 4.6.1.1). Catalysed by adenylate cyclase, class 1: ACI7YQ_13830.
  3',5'-Cyclic AMP => AMP. 3',5'-Cyclic AMP + H2O <=> AMP (R00191, EC 3.1.4.53). Catalysed by 3',5'-cyclic-AMP phosphodiesterase: ACI7YQ_02795.
  dGTP => dGMP. dGTP + H2O <=> dGMP + Diphosphate (R01855, EC 3.6.1.-). Catalysed by XTP/dITP diphosphohydrolase: ACI7YQ_04210.
  dGMP <=> Deoxyguanosine. dGMP + H2O <=> Deoxyguanosine + Orthophosphate (R01968, EC 3.1.3.89). Catalysed by 5'-deoxynucleotidase: yfbR.
  dGMP <=> dGDP. ATP + dGMP <=> ADP + dGDP (R02090, EC 2.7.4.8). Catalysed by guanylate kinase: gmk.
  N6-Succino-2-amino-2'-deoxyadenylate => dZMP. N6-Succino-2-amino-2'-deoxyadenylate <=> dZMP + Fumarate (R12851, EC 4.3.2.2). Catalysed by adenylosuccinate lyase: purB.
  dZMP => dZDP. dZMP + ATP <=> dZDP + ADP (R12852, EC 2.7.4.8). Catalysed by guanylate kinase: gmk.
  dZDP => dZTP. dZDP + ATP <=> dZTP + ADP (R12853, EC 2.7.4.6). Catalysed by nucleoside-diphosphate kinase: ndk.
  dGTP => Deoxyguanosine. dGTP + H2O <=> Deoxyguanosine + Triphosphate (R01856, EC 3.1.5.1). Catalysed by dGTPase: ACI7YQ_10875.
  GTP => GMP. GTP + H2O <=> GMP + Diphosphate (R00426, EC 3.6.1.9). Catalysed by nucleoside triphosphate diphosphatase: mazG.
  GTP => Guanosine 3'-diphosphate 5'-triphosphate. ATP + GTP <=> AMP + Guanosine 3'-diphosphate 5'-triphosphate (R00429, EC 2.7.6.5). Catalysed by GTP pyrophosphokinase: relA (ACI7YQ_03385); GTP diphosphokinase / guanosine-3',5'-bis(diphosphate) 3'-diphosphatase: spoT (ACI7YQ_00765).
  Guanosine 3'-diphosphate 5'-triphosphate <=> Guanosine 3',5'-bis(diphosphate). Guanosine 3'-diphosphate 5'-triphosphate + H2O <=> Guanosine 3',5'-bis(diphosphate) + Orthophosphate (R03409, EC 3.6.1.11, 3.6.1.40). Catalysed by exopolyphosphatase / guanosine-5'-triphosphate,3'-diphosphate pyrophosphatase: ACI7YQ_02205, ppx (ACI7YQ_03865).
  Guanosine 3',5'-bis(diphosphate) <=> GDP. Guanosine 3',5'-bis(diphosphate) + H2O <=> GDP + Diphosphate (R00336, EC 3.1.7.2). Catalysed by GTP diphosphokinase / guanosine-3',5'-bis(diphosphate) 3'-diphosphatase: spoT.
  GTP => 3',5'-Cyclic GMP. GTP <=> 3',5'-Cyclic GMP + Diphosphate (R00434, EC 4.6.1.1). Catalysed by adenylate cyclase, class 1: ACI7YQ_13830.
  ITP => IDP. ITP + H2O <=> IDP + Orthophosphate (R00719, EC 3.6.1.73). Catalysed by inosine/xanthosine triphosphatase: yjjX (ACI7YQ_18820).
  IDP <=> ITP. ATP + IDP <=> ADP + ITP (R00722, EC 2.7.4.6). Catalysed by nucleoside-diphosphate kinase: ndk.
  ITP => IMP. ITP + H2O <=> IMP + Diphosphate (R00720, EC 3.6.1.66). Catalysed by XTP/dITP diphosphohydrolase: ACI7YQ_04210; nucleoside triphosphate diphosphatase: mazG.
  ADP-ribose => D-Ribose 5-phosphate. ADP-ribose + H2O <=> AMP + D-Ribose 5-phosphate (R01054, EC 3.6.1.13, 3.6.1.-). Catalysed by ADP-ribose diphosphatase: nudF (ACI7YQ_02785); ADP compounds hydrolase: nudE (ACI7YQ_18830).
  alpha-D-Ribose 1-phosphate <=> D-Ribose 5-phosphate (R01057, EC 5.4.2.2). Catalysed by phosphoglucomutase: pgm (ACI7YQ_07165).
  XTP => Xanthosine 5'-phosphate. XTP + H2O <=> Xanthosine 5'-phosphate + Diphosphate (R02720, EC 3.6.1.66). Catalysed by XTP/dITP diphosphohydrolase: ACI7YQ_04210.
  dIDP <=> dITP. ATP + dIDP <=> ADP + dITP (R03530, EC 2.7.4.6). Catalysed by nucleoside-diphosphate kinase: ndk.
  dITP => 2'-Deoxyinosine 5'-phosphate. dITP + H2O <=> 2'-Deoxyinosine 5'-phosphate + Diphosphate (R03531, EC 3.6.1.66). Catalysed by XTP/dITP diphosphohydrolase: ACI7YQ_04210.
  Sulfate => Adenylyl sulfate. ATP + Sulfate <=> Diphosphate + Adenylyl sulfate (R00529, EC 2.7.7.4). Catalysed by sulfate adenylyltransferase subunit 1: cysN (ACI7YQ_05840); sulfate adenylyltransferase subunit 2: cysD (ACI7YQ_05855).
  Adenylyl sulfate => 3'-Phosphoadenylyl sulfate. ATP + Adenylyl sulfate <=> ADP + 3'-Phosphoadenylyl sulfate (R00509, EC 2.7.1.25). Catalysed by adenylylsulfate kinase: ACI7YQ_04895, cysC (ACI7YQ_05850).

## Modules complete in this genome
  De novo purine biosynthesis, PRPP + glutamine => IMP (M00048)
  Adenine ribonucleotide biosynthesis, IMP => ADP,ATP (M00049)
  Guanine ribonucleotide biosynthesis, IMP => GDP,GTP (M00050)
  Deoxyribonucleotide biosynthesis, ADP/GDP/CDP/UDP => dATP/dGTP/dCTP/dUTP (M00053)
  PRPP biosynthesis, ribose-5P => PRPP (M00005)
  Guanine ribonucleotide degradation, GMP => Urate (M00959)
